AGORA2 Guyana massiliensis LF 3: Vitamin B12 metabolism
Organism: Guyana massiliensis LF 3
6 reactions.
Reactions are grouped by the subsystem they have in other AGORA2 strains.

1. Cobinamide adenyltransferase (CBIAT), EC 2.5.1.17
   ATP + Cobinamide + H+ <=> Adenosyl cobinamide + triphosphate(5-)  (cytoplasm)
   MetaNetX MNXR81868

2. Adenosyl cobinamide kinase (ADOCBIK), EC 2.7.1.156
   Adenosyl cobinamide + ATP => Adenosyl cobinamide phosphate + ADP + H+  (cytoplasm)
   MetaNetX MNXR81559

3. Adenosyl cobinamide phosphate guanyltransferase (ACBIPGT), EC 2.7.1.156
   Adenosyl cobinamide phosphate + GTP + H+ => Adenosine-GDP-cobinamide + Diphosphate  (cytoplasm)
   MetaNetX MNXR356

4. Adenosylcobalamin 5-phosphate synthase (ADOCBLS), EC 3.1.3.73
   Adenosine-GDP-cobinamide + N1-(alpha-D-ribosyl)-5,6-dimethylbenzimidazole => Adenosylcobalamin + GMP + H+  (cytoplasm)
   MetaNetX MNXR81563

5. Oxygen Independent coproporphyrinogen-III oxidase (CPPPGO2), EC 1.3.99.22
   2 S-Adenosyl-L-methionine + Coproporphyrinogen III => 2 CO2 + 2 5-Deoxyadenosine + 2 L-methionine + Protoporphyrinogen IX  (cytoplasm)
   MetaNetX MNXR1273

6. alpha-ribazole 5-phosphate phosphatase (RZ5PP), EC 3.1.3.-
   N1-(5-Phospho-alpha-D-ribosyl)-5,6-dimethylbenzimidazole + H2O => phosphate + N1-(alpha-D-ribosyl)-5,6-dimethylbenzimidazole  (cytoplasm)
   MetaNetX MNXR4671